Tetrahydrofolate biosynthesis in Salicibibacter cibarius

Class: Cofactor biosynthesis. Proteins placed by automatic annotation (unreviewed entries).

Sub-pathway: 2-amino-4-hydroxy-6-hydroxymethyl-7,8-dihydropteridine diphosphate from 7,8-dihydroneopterin triphosphate
Step 3 of 4: dihydroneopterin aldolase (EC 4.1.2.25). Genes: folB (HUG15_00825, A0A7T6Z089)
  7,8-dihydroneopterin = 6-hydroxymethyl-7,8-dihydropterin + glycolaldehyde [RHEA:10540]
Step 4 of 4: 2-amino-4-hydroxy-6-hydroxymethyldihydropteridine diphosphokinase (EC 2.7.6.3). Genes: folK (HUG15_00830, A0A7T6YZT4)
  6-hydroxymethyl-7,8-dihydropterin + ATP = (7,8-dihydropterin-6-yl)methyl diphosphate + AMP + H(+) [RHEA:11412]

Sub-pathway: 7,8-dihydrofolate from 2-amino-4-hydroxy-6-hydroxymethyl-7,8-dihydropteridine diphosphate and 4-aminobenzoate
Step 1 of 2: dihydropteroate synthase (EC 2.5.1.15). Genes: folP (HUG15_00820, A0A7T6Z7C5)
  (7,8-dihydropterin-6-yl)methyl diphosphate + 4-aminobenzoate = 7,8-dihydropteroate + diphosphate [RHEA:19949]

Sub-pathway: 5,6,7,8-tetrahydrofolate from 7,8-dihydrofolate
Step 1 of 1: dihydrofolate reductase (EC 1.5.1.3). Genes: HUG15_19340 (A0A7T6Z5Y1)
  (6S)-5,6,7,8-tetrahydrofolate + NADP(+) = 7,8-dihydrofolate + NADPH + H(+) [RHEA:15009]
